A KEGG organism pathway
Organism: Desulforamulus reducens (Prokaryotes > Bacteria > Clostridia > Desulforamulus)
Genes are placed on KEGG's reference pathway by orthology. The organism may not use every step.

Interactions and regulation (reference wiring, genes placed by orthology)
* Key: -> activation, -| inhibition, => induced expression, =| repressed expression, --- binding, -+- dissociation, ..> indirect effect, -/- lost interaction, ... state change.
* beta-Lactam antibiotics -| Dred_1646 [mrcA]/Dred_1803 [mrcA]; Dred_2545 [mrdA]/Dred_0902 [mrdA]; the complex of Dred_2954 [acrA] + Dred_3141 [tolC]

Genes
* Dred_2954: efflux transporter, RND family, MFP subunit [K03585]
* Dred_3141: hypothetical protein [K12340]
* Dred_1646: penicillin-binding protein, 1A family [K05366; EC 2.4.99.28, 3.4.16.4]
* Dred_1803: penicillin-binding protein, 1A family [K05366; EC 2.4.99.28, 3.4.16.4]
* Dred_2545: peptidoglycan glycosyltransferase [K05515; EC 3.4.16.4]
* Dred_0902: Peptidoglycan glycosyltransferase [K05515; EC 3.4.16.4]

Name of this pathway: beta-Lactam resistance - Desulforamulus reducens
KEGG pathway drm01501
Class: Human Diseases > Drug resistance: antimicrobial
